Hippo signaling pathway - multiple species - Bombus vosnesenskii (yellow-faced bumblebee)
KEGG pathway bvk04392
Organism: Bombus vosnesenskii (yellow-faced bumblebee) (Eukaryotes > Animals > Insects > Hymenoptera)
The steps and any description are KEGG's general ones. This genome's genes are matched to them by orthology.
Class: Environmental Information Processing > Signal transduction

[Interactions and regulation (reference wiring, genes placed by orthology)]
- ds indirectly activates the complex of kibra + Mer.
- ft indirectly activates the complex of kibra + Mer.
- 117230225 [CSNK1E] indirectly activates the complex of kibra + Mer.
- kibra indirectly activates the complex of 117231064 [SAV1] + hpo.
- Rassf inhibits hpo.
- hpo activates wts and mats by phosphorylation.
- wts inhibits yki by phosphorylation.
- jub inhibits 117231064 [SAV1] and wts.
- yki binds scalloped.
- ds indirectly activates the complex of kibra + Mer + 117233473 [EX].
- ft indirectly activates the complex of kibra + Mer + 117233473 [EX].
- 117230225 [CSNK1E] indirectly activates the complex of kibra + Mer + 117233473 [EX].
- kibra indirectly activates the complex of 117231064 [SAV1] + hpo.
- wts inhibits yki.
- Pak3 indirectly activates scalloped.

[Genes]
- ds (117238064): protein dachsous [K16507]
- ft (117236758): cadherin-related tumor suppressor [K16669]
- 117230225: casein kinase I-like isoform X1 [K08960; EC 2.7.11.1]
- Mer (117242604): merlin isoform X1 [K16684]
- kibra (117231220): protein kibra isoform X1 [K16685]
- hpo (117232129): serine/threonine-protein kinase 3 isoform X1 [K04412]
- 117231064: scaffold protein salvador-like isoform X1 [K16686]
- wts (117232065): serine/threonine-protein kinase Warts [K08791; EC 2.7.11.1]
- mats (117241623): MOB kinase activator-like 1 [K06685]
- jub (117231634): LIM domain-containing protein jub [K16682]
- yki (117232256): transcriptional coactivator YAP1 [K16687]
- scalloped (117240582): transcriptional enhancer factor TEF-1 isoform X1 [K09448]
- 117233473: LOW QUALITY PROTEIN: protein expanded-like [K16683]
- Rassf (117235673): uncharacterized protein LOC117235673 [K09851]
- Pak3 (117233205): serine/threonine-protein kinase PAK 1 [K04409; EC 2.7.11.1]
